# Protein homeostasis > ubiquitin-proteasome system > ubiquitin-fold protein conjugation > HUB conjugation > ubiquitin-fold protein (HUB)

Organism: Coffea canephora
Source: MapMan bin assignment (PLAZA 5.0)

Genes assigned to this bin (1):
- Cc01_g11050

Identifier: 19.2.2.4.1
Parent bin: Protein homeostasis > ubiquitin-proteasome system > ubiquitin-fold protein conjugation > HUB conjugation
